Carbohydrate-active enzymes of one genome, by CAZy family (locus or protein name [GenBank protein]).
Glycoside Hydrolases (GH) in 33 proteins; GlycosylTransferases (GT) in 59 proteins; Polysaccharide Lyases (PL) in 2 proteins; Carbohydrate Esterases (CE) in 3 proteins; Carbohydrate-Binding Modules (CBM) in 7 proteins

GH3
  dqs_0770 [ANQ83845.1]
  dqs_1772 [ANQ84814.1]
GH5
  dqs_2441 [ANQ85471.1]
  dqs_2369 [ANQ85400.1]
GH13
  dqs_1876 [ANQ84914.1]
  dqs_2440 [ANQ85470.1]
  dqs_1877 [ANQ84915.1]
GH17
  dqs_1399 [ANQ84452.1]
GH17+GT2
  dqs_1397 [ANQ84450.1]
GH19
  dqs_4116 [ANQ87132.1]
GH23
  dqs_2186 [ANQ85223.1]
  dqs_2901 [ANQ85929.1]
  dqs_0506 [ANQ83582.1]
  dqs_3770 [ANQ86787.1]
  dqs_3321 [ANQ86347.1]
  dqs_2227 [ANQ85261.1]
  dqs_3486 [ANQ86507.1]
  dqs_1449 [ANQ84496.1]
GH33
  dqs_0821 [ANQ83891.1]
GH73
  dqs_2867 [ANQ85895.1]
GH77+GH13
  dqs_1948 [ANQ84986.1]
GH102
  dqs_0799 [ANQ83869.1]
GH103
  dqs_1458 [ANQ84505.1]
  dqs_1201 [ANQ84256.1]
GH158
  dqs_0118 [ANQ83201.1]
GH171
  dqs_3844 [ANQ86861.1]
GHnc
  dqs_1717 [ANQ84761.1]
  dqs_0188 [ANQ83271.1]
GT2
  dqs_1953 [ANQ84991.1]
  dqs_3732 [ANQ86749.1]
  dqs_0823 [ANQ83893.1]
  dqs_4061 [ANQ87077.1]
  dqs_3397 [ANQ86418.1]
  dqs_3398 [ANQ86419.1]
  dqs_2294 [ANQ85325.1]
  dqs_3395 [ANQ86416.1]
  dqs_2832 [ANQ85860.1]
  dqs_3728 [ANQ86745.1]
  dqs_2506 [ANQ85536.1]
GT2+GT2
  dqs_2837 [ANQ85865.1]
GT4
  dqs_1039 [ANQ84104.1]
  dqs_3399 [ANQ86420.1]
  dqs_3409 [ANQ86430.1]
  dqs_0927 [ANQ83995.1]
  dqs_1958 [ANQ84996.1]
  dqs_2452 [ANQ85482.1]
  dqs_3413 [ANQ86434.1]
  dqs_3411 [ANQ86432.1]
  dqs_3727 [ANQ86744.1]
  dqs_1934 [ANQ84972.1]
  dqs_3400 [ANQ86421.1]
  dqs_1937 [ANQ84975.1]
  dqs_3710 [ANQ86727.1]
  dqs_3407 [ANQ86428.1]
  dqs_1952 [ANQ84990.1]
  dqs_0719 [ANQ83794.1]
  dqs_2453 [ANQ85483.1]
  dqs_2370 [ANQ85401.1]
  dqs_3721 [ANQ86738.1]
GT5
  dqs_1950 [ANQ84988.1]
GT9
  dqs_3709 [ANQ86726.1]
  dqs_1870 [ANQ84908.1]
  dqs_3708 [ANQ86725.1]
  dqs_1871 [ANQ84909.1]
  dqs_2451 [ANQ85481.1]
GT19
  dqs_2051 [ANQ85088.1]
GT26
  dqs_2366 [ANQ85397.1]
GT28
  dqs_0955 [ANQ84023.1]
GT29
  dqs_2449 [ANQ85479.1]
GT30
  dqs_0922 [ANQ83990.1]
GT41
  dqs_2838 [ANQ85866.1]
GT41+GT41+GT41
  dqs_3489 [ANQ86510.1]
GT51
  dqs_0775 [ANQ83850.1]
  dqs_3796 [ANQ86813.1]
GT70
  dqs_2368 [ANQ85399.1]
GT104
  dqs_0095 [ANQ83178.1]
GT119
  dqs_0187 [ANQ83270.1]
  dqs_0954 [ANQ84022.1]
GT121
  dqs_2448 [ANQ85478.1]
  dqs_3406 [ANQ86427.1]
GTnc
  dqs_0037 [ANQ83120.1]
  dqs_2507 [ANQ85537.1]
  dqs_1869 [ANQ84907.1]
  dqs_3390 [ANQ86411.1]
  dqs_3737 [ANQ86754.1]
  dqs_3403 [ANQ86424.1]
PL14
  dqs_3402 [ANQ86423.1]
PLnc
  dqs_3382 [ANQ86403.1]
CE4
  dqs_1294 [ANQ84348.1]
  dqs_0267 [ANQ83344.1]
CE11
  dqs_0961 [ANQ84029.1]
CBM48+GH13
  dqs_1875 [ANQ84913.1]
  dqs_1947 [ANQ84985.1]
  dqs_1945 [ANQ84983.1]
  dqs_1943 [ANQ84981.1]
CBM50
  dqs_0108 [ANQ83191.1]
  dqs_1199 [ANQ84254.1]
  dqs_3921 [ANQ86938.1]

Name of this entry: Azoarcus olearius DQS4.